Organism: Lactuca sativa
Source: LettuceCyc enzyme list, placed on PMN pathways by enzyme name (computationally predicted pathway/genome database)

Reaction steps:
1. L-serine <=> D-serine (EC 5.1.1.10, 5.1.1.18)
   enzyme: serine racemase, encoded by LSAT_1_V5_GN_3_7600
2. D-serine => 2-aminoprop-2-enoate + H2O
   enzyme: D-serine ammonia-lyase (pyruvate-forming), encoded by LSAT_1_V5_GN_3_7600
3. 2-aminoprop-2-enoate => 2-iminopropanoate (spontaneous)
4. 2-iminopropanoate + H2O => pyruvate + ammonium (EC 3.5.99.10; spontaneous)
   enzyme: 2-iminopropanoate deaminase, encoded by LSAT_1_V5_GN_5_3940, LSAT_1_V5_GN_9_93900

Genes (3): LSAT_1_V5_GN_3_7600, LSAT_1_V5_GN_5_3940, LSAT_1_V5_GN_9_93900

The pathway described above is: D-serine metabolism

Identifier: PWY-6196
Synonyms: serine racemization; D serine biosynthesis
Pathway class: D-Amino Acid Degradation; Other Amino Acid Biosynthesis
Sub-pathways: D-serine degradation
Linked pathways: L-serine -> L-serine biosynthesis I
Evidence in the reference record: experimental
References: PMID 19249065

Summary (from the reference record of this pathway):
D-Amino acids are synthesized by amino acid racemases that catalyze the racemization of L- and D-amino acids, and a number of the enzymes such as alanine, aspartate, glutamate, serine, and phenylalanine racemase have been isolated and their genes cloned from microorganisms. Serine racemase is a unique enzyme discovered in eukaryotes, which requires pyridoxal 5-phosphate (PLP) as a coenzyme [PMID 19249065]. In plants, a number of D-amino acids such as D-alanine, D-aspartate, and D-glutamate were detected in pea seedlings barley grain, blossoms of hops and tobacco leaves.
